Fatty Acid Metabolism in Colwellia aestuarii KCTC 12480
Subsystem of EMBL GEMs Colwellia aestuarii KCTC 12480, a genome-scale metabolic model of Colwellia aestuarii KCTC 12480. It holds 7 reactions and 6 genes.
The model file names no subsystems; reactions are grouped by the subsystem or pathway that their identifiers have in BiGG, VMH, KEGG or MetaCyc, so a group may be only a fragment of its pathway.

reaction | equation | compartment | EC | gene rule | PMID
Palmitoyl CoA desaturase  n C160CoA   n C161CoA | H+ + Nicotinamide adenine dinucleotide phosphate - reduced + O2 + Palmitoyl-CoA (n-C16:0CoA) → 2 H2O + Hexadecenoyl-CoA (n-C16:1CoA) + Nicotinamide adenine dinucleotide phosphate | cytosol | 1.14.19.1 | WP_077283494.1 or WP_077284566.1 | -
Stearoyl CoA desaturase  n C180CoA   n C181CoA | H+ + Nicotinamide adenine dinucleotide phosphate - reduced + O2 + Stearoyl-CoA (n-C18:0CoA) → 2 H2O + Nicotinamide adenine dinucleotide phosphate + Octadecenoyl-CoA (n-C18:1CoA) | cytosol | 1.14.19.1 | WP_077283494.1 | -
Fatty acid oxidation (tetradecanoate) | ATP + 7 Coenzyme A + 6 Flavin adenine dinucleotide oxidized + 6 H2O + 6 Nicotinamide adenine dinucleotide + Tetradecanoate (n-C14:0) → 7 Acetyl-CoA + AMP + 6 Flavin adenine dinucleotide reduced + 6 H+ + 6 Nicotinamide adenine dinucleotide - reduced + Diphosphate | cytosol | - | WP_077285008.1 and WP_077286100.1 and WP_077287732.1 and WP_077287734.1 | -
Fatty acid oxidation (n-C16:0) | ATP + 8 Coenzyme A + 7 Flavin adenine dinucleotide oxidized + 7 H2O + Hexadecanoate (n-C16:0) + 7 Nicotinamide adenine dinucleotide → 8 Acetyl-CoA + AMP + 7 Flavin adenine dinucleotide reduced + 7 H+ + 7 Nicotinamide adenine dinucleotide - reduced + Diphosphate | cytosol | - | WP_077285008.1 and WP_077286100.1 and WP_077287732.1 and WP_077287734.1 | -
Fatty acid oxidation (octadecanoate) | ATP + 9 Coenzyme A + 8 Flavin adenine dinucleotide oxidized + 8 H2O + 8 Nicotinamide adenine dinucleotide + Octadecanoate (n-C18:0) → 9 Acetyl-CoA + AMP + 8 Flavin adenine dinucleotide reduced + 8 H+ + 8 Nicotinamide adenine dinucleotide - reduced + Diphosphate | cytosol | - | WP_077285008.1 and WP_077286100.1 and WP_077287732.1 and WP_077287734.1 | -
Fatty acid synthase  n C120 | Decanoate (n-C10:0) + 3 H+ + Malonyl-CoA + 2 Nicotinamide adenine dinucleotide phosphate - reduced → CO2 + Coenzyme A + Dodecanoate (n-C12:0) + H2O + 2 Nicotinamide adenine dinucleotide phosphate | cytosol | 2.3.1.85 | - | -
PLCD | H2O + Phosphatidyl 1D myo inositol → 1,2-Diacyl-sn-glycerol (dihexadecanoyl, n-C16:0) + H+ + 1D-myo-Inositol 1-phosphate | cytosol | - | - | -